Organism: Sequoiadendron giganteum
Source: MapMan bin assignment (PLAZA 5.0)

Genes assigned to this bin (1):
- SEGI_29683

MapMan bin: Phytohormone action > signalling peptides > NCRP (non-cysteine-rich-peptide) category > IDL-peptide activity > IDA/IDL-precursor polypeptide
Identifier: 11.10.1.5.1
Parent bin: Phytohormone action > signalling peptides > NCRP (non-cysteine-rich-peptide) category > IDL-peptide activity
